A KEGG organism pathway
Organism: Microbacterium binotii (Prokaryotes > Bacteria > Actinomycetota > Microbacterium)
The steps and any description are KEGG's general ones. This genome's genes are matched to them by orthology.
Only part of this genome's gene assignments is listed here.

Reaction sequence 1:
Step 1: Phosphoenolpyruvate + CO2 => Oxaloacetate. Orthophosphate + Oxaloacetate <=> H2O + Phosphoenolpyruvate + CO2 (R00345, EC 4.1.1.31). Catalysed by phosphoenolpyruvate carboxylase: LXM64_05825.
Step 2: Oxaloacetate => (S)-Malate. (S)-Malate + NAD+ <=> Oxaloacetate + NADH + H+ (R00342, EC 1.1.1.37). Catalysed by malate dehydrogenase: LXM64_01260.

Reaction sequence 2 (genes listed for only part of it):
Step 1: CO2 + D-Ribulose 1,5-bisphosphate => 3-Phospho-D-glycerate. Reaction R00024.
Step 2: 3-Phospho-D-glycerate => 3-Phospho-D-glyceroyl phosphate. ATP + 3-Phospho-D-glycerate <=> ADP + 3-Phospho-D-glyceroyl phosphate (R01512, EC 2.7.2.3). Catalysed by phosphoglycerate kinase: LXM64_08115.
Step 3: 3-Phospho-D-glyceroyl phosphate => D-Glyceraldehyde 3-phosphate. D-Glyceraldehyde 3-phosphate + Orthophosphate + NAD+ <=> 3-Phospho-D-glyceroyl phosphate + NADH + H+ (R01061, EC 1.2.1.12). Catalysed by glyceraldehyde 3-phosphate dehydrogenase (phosphorylating): gap (LXM64_08110).
Step 4: D-Glyceraldehyde 3-phosphate <=> Glycerone phosphate (R01015, EC 5.3.1.1). Catalysed by triosephosphate isomerase (TIM): tpiA (LXM64_08120).
Step 5: D-Glyceraldehyde 3-phosphate + Glycerone phosphate => D-Fructose 1,6-bisphosphate. D-Fructose 1,6-bisphosphate <=> Glycerone phosphate + D-Glyceraldehyde 3-phosphate (R01068, EC 4.1.2.13). Catalysed by fructose-bisphosphate aldolase, class II: fbaA (LXM64_06005), LXM64_13315.
Step 6: D-Fructose 1,6-bisphosphate => D-Fructose 6-phosphate. D-Fructose 1,6-bisphosphate + H2O <=> D-Fructose 6-phosphate + Orthophosphate (R00762, EC 3.1.3.11). Catalysed by fructose-1,6-bisphosphatase II: glpX (LXM64_06010).
Step 7: D-Fructose 6-phosphate + D-Glyceraldehyde 3-phosphate <=> D-Erythrose 4-phosphate + D-Xylulose 5-phosphate (R01067, EC 2.2.1.1). Catalysed by transketolase: tkt (LXM64_08160), LXM64_14890, LXM64_14895.
Step 8: D-Erythrose 4-phosphate + Glycerone phosphate => Sedoheptulose 1,7-bisphosphate. Sedoheptulose 1,7-bisphosphate <=> Glycerone phosphate + D-Erythrose 4-phosphate (R01829, EC 4.1.2.13). Catalysed by fructose-bisphosphate aldolase, class II: fbaA, LXM64_13315.
Step 9: From the product of step 7: D-Erythrose 4-phosphate + D-Fructose 6-phosphate => Sedoheptulose 7-phosphate + D-Glyceraldehyde 3-phosphate. Sedoheptulose 7-phosphate + D-Glyceraldehyde 3-phosphate <=> D-Erythrose 4-phosphate + D-Fructose 6-phosphate (R08575, EC 2.2.1.2). Catalysed by transaldolase: tal (LXM64_08155).
Step 10: From the product of step 8: Sedoheptulose 1,7-bisphosphate => Sedoheptulose 7-phosphate. Reaction R01845.
Step 11: Sedoheptulose 7-phosphate + D-Glyceraldehyde 3-phosphate <=> D-Ribose 5-phosphate + D-Xylulose 5-phosphate (R01641, EC 2.2.1.1). Catalysed by transketolase: tkt, LXM64_14890, LXM64_14895.
Step 12: D-Ribose 5-phosphate <=> D-Ribulose 5-phosphate (R01056, EC 5.3.1.6). Catalysed by ribose 5-phosphate isomerase B: LXM64_07905.
Step 13: From the product of step 11: D-Xylulose 5-phosphate => D-Ribulose 5-phosphate. D-Ribulose 5-phosphate <=> D-Xylulose 5-phosphate (R01529, EC 5.1.3.1). Catalysed by ribulose-phosphate 3-epimerase: rpe (LXM64_08560).
Step 14: D-Ribulose 5-phosphate => D-Ribulose 1,5-bisphosphate. Reaction R01523.

Name of this pathway: Carbon fixation in photosynthetic organisms - Microbacterium binotii
KEGG pathway mbin00710
Class: Metabolism > Energy metabolism

Modules complete in this genome:
  CAM (Crassulacean acid metabolism), dark (M00168)
